Nitrate reduction (assimilation) in Paenibacillus donghaensis

Class: Nitrogen metabolism. Proteins placed by automatic annotation (unreviewed entries).

Other members. Genes: B9T62_21670 (A0A2Z2KIW3), B9T62_11005 (A0A2Z2KQT8)
